Organism: Eucalyptus grandis

Inferred computationally, by protein orthology, from the curated rice pathway; names of forms and residue numbers follow that pathway's proteins.

Steps in order:

Step 1. CDP-DAG synthesis
Reaction: CTP [cytosol] + PA [cytosol] -> CDP-DAG [endoplasmic reticulum membrane] + PPi [cytosol]
Enzyme or catalyst: Homologues of phosphatidate cytidylyltransferase [endoplasmic reticulum membrane], phosphatidate cytidylyltransferase activity (EC 2.7.7.41)
Where:
  PA = phosphatidate(2-)
  CDP-DAG = CDP-diacylglycerol(2-)
  Homologues of phosphatidate cytidylyltransferase = any of LOC104414403, LOC104441454
Follows, from another pathway: Synthesis of phosphatidic acid
Leads to: step 2
Leads on, in another pathway, to: Synthesis of phosphatidylserine

Step 2. CDP-diacylglycerol+glycerol-3-phosphate-->phosphatidylglycerol phosphate+CMP
Reaction: CDP-DAG [mitochondrial inner membrane] + G3P [mitochondrial matrix] -> CMP [mitochondrial matrix] + Phosphatidylglycerol phosphate [mitochondrial inner membrane]
Enzyme or catalyst: LOC104441390 [mitochondrial inner membrane], CDP-diacylglycerol-glycerol-3-phosphate 3-phosphatidyltransferase activity (EC 2.7.8.5)
Where:
  G3P = sn-glycerol 3-phosphate(2-)
  CMP = cytidine 5'-monophosphate(2-)
Leads to: step 3

Step 3. phosphatidylglycerol-phosphate+H2O-->phosphatidyl-glycerol+phosphate
Reaction: H2O [mitochondrial matrix] + Phosphatidylglycerol phosphate [mitochondrial inner membrane] -> Pi [mitochondrial matrix] + L-1-phosphatidyl-glycerol [mitochondrial inner membrane]
Enzyme or catalyst: Phosphatidylglycerophosphatase (LOC104425040) [mitochondrial matrix], phosphatidylglycerophosphatase activity (EC 3.1.3.27)
Where:
  L-1-phosphatidyl-glycerol = an L-1-phosphatidyl-glycerol
Leads to: step 4

Step 4. phosphatidyl-glycerol+CDP-diacylglycerol-->Cardiolipin+CMP
Reaction: L-1-phosphatidyl-glycerol [mitochondrial inner membrane] + CDP-DAG [mitochondrial inner membrane] -> cardiolipin [mitochondrial inner membrane] + CMP [mitochondrial matrix]
Enzyme or catalyst: Homologues of cardiolipin synthase [mitochondrial inner membrane], cardiolipin synthase activity (EC 2.7.8)
Where:
  Homologues of cardiolipin synthase = any of LOC104454173, LOC104421830

Genes (6): LOC104414403, LOC104421830, LOC104425040, LOC104441390, LOC104441454, LOC104454173

Name of the pathway: Cardiolipin biosynthesis
Plant Reactome R-EGR-1119260; GO: cardiolipin biosynthetic process (GO:0032049)

Part of: Fatty acid and lipid metabolism